Protein glycosylation in Qipengyuania algicida

Class: Protein modification. Proteins placed by automatic annotation (unreviewed entries).

Other members. Genes: GRI58_08490 (A0A845APH6)
